# Sesquiterpenoid and triterpenoid biosynthesis - Halosimplex pelagicum
KEGG pathway hpel00909
Organism: Halosimplex pelagicum (Prokaryotes > Archaea > Methanobacteriota > Halosimplex)
Derived from the reference map by orthology, which does not show that the pathway is active here.
Class: Metabolism > Metabolism of terpenoids and polyketides

## Reactions
trans,trans-Farnesyl diphosphate => Presqualene diphosphate. 2 trans,trans-Farnesyl diphosphate <=> Diphosphate + Presqualene diphosphate (R00702, EC 2.5.1.21). Catalysed by farnesyl-diphosphate farnesyltransferase: HZS54_21650.
Presqualene diphosphate => Squalene. Presqualene diphosphate + NADPH + H+ <=> Diphosphate + Squalene + NADP+ (R02872, EC 2.5.1.21). Catalysed by farnesyl-diphosphate farnesyltransferase: HZS54_21650.
